A KEGG organism pathway
Organism: Biomaibacter acetigenes (Prokaryotes > Bacteria > Clostridia > Biomaibacter)
The steps and any description are KEGG's general ones. This genome's genes are matched to them by orthology.
Only part of this genome's gene assignments is listed here.

## Genes
ligA (D2962_03900): NAD-dependent DNA ligase LigA [K01972; EC 6.5.1.2]
pcrA (D2962_03895): DNA helicase PcrA [K03657; EC 5.6.2.4]
uvrA (D2962_11655): excinuclease ABC subunit A [K03701]
uvrB (D2962_11660): excinuclease ABC subunit B [K03702]
uvrC (D2962_05025): excinuclease ABC subunit C [K03703]
mfd (D2962_00885): transcription-repair coupling factor [K03723; EC 5.6.2.4]

Name of this pathway: Nucleotide excision repair - Biomaibacter acetigenes
KEGG pathway bacg03420
Class: Genetic Information Processing > Replication and repair
